One subsystem of EMBL GEMs Roseivivax halotolerans JCM 10271, a genome-scale metabolic model of Roseivivax halotolerans JCM 10271: 7 reactions and 6 genes.
The model file names no subsystems; reactions are grouped by the subsystem or pathway that their identifiers have in BiGG, VMH, KEGG or MetaCyc, so a group may be only a fragment of its pathway.

1. 3  nucleotidase  3  AMP, EC 3.1.3.6
   H2O + 3'-AMP → Adenosine + Phosphate  (cytosol)
   Genes: WP_093009828.1

2. 3  nucleotidase  3  UMP, EC 3.1.3.6
   H2O + 3'-UMP → Phosphate + Uridine  (cytosol)
   Genes: WP_093009828.1

3. 3  nucleotidase  3  cMP, EC 3.1.3.6
   H2O + 3'-cmp → Cytidine + Phosphate  (cytosol)
   Genes: WP_093009828.1

4. 3  nucleotidase  guanosine 3  phosphate, EC 3.1.3.6
   H2O + 3'-GMP → Guanosine + Phosphate  (cytosol)
   Genes: WP_093009828.1

5. Phosphoribosylformylglycinamidine synthase, EC 6.3.5.3
   ATP + N2-Formyl-N1-(5-phospho-D-ribosyl)glycinamide + L-Glutamine + H2O → ADP + 2-(Formamido)-N1-(5-phospho-D-ribosyl)acetamidine + L-Glutamate + 2 H+ + Phosphate  (cytosol)
   Genes: WP_093009861.1 and WP_093012544.1 and WP_093012547.1

6. Phosphoribosylaminoimidazole synthetase, EC 6.3.3.1
   ATP + 2-(Formamido)-N1-(5-phospho-D-ribosyl)acetamidine → ADP + 5-amino-1-(5-phospho-D-ribosyl)imidazole + H+ + Phosphate  (cytosol)
   Genes: WP_093013314.1

7. Uricase, EC 1.7.3.3
   2 H2O + O2 + Urate → Allantoin + CO2 + Hydrogen peroxide  (cytosol)
   Genes: WP_093013798.1

Genes: WP_093009828.1, WP_093013314.1, WP_093009861.1, WP_093012544.1, WP_093012547.1, WP_093013798.1

Subsystem: Nucleotides and nucleic acids